Propanoate degradation in Lysobacter soli

Class: Organic acid metabolism. Proteins placed by automatic annotation (unreviewed entries).

Member: aconitate hydratase (EC 4.2.1.3); 2-methylisocitrate dehydratase (EC 4.2.1.99). Genes: acnB (DX912_05630, A0A3D8VFE2)
  citrate = D-threo-isocitrate [RHEA:10336]
  (2S,3R)-3-hydroxybutane-1,2,3-tricarboxylate = 2-methyl-cis-aconitate + H2O [RHEA:17941]
Member: methylisocitrate lyase (EC 4.1.3.30). Genes: prpB (DX912_15230, A0A3D8V8V7)
  (2S,3R)-3-hydroxybutane-1,2,3-tricarboxylate = pyruvate + succinate [RHEA:16809]
Member: 2-methylcitrate dehydratase (EC 4.2.1.79). Genes: DX912_03225 (A0A3D8VKC6)
  (2S,3S)-2-methylcitrate = 2-methyl-cis-aconitate + H2O [RHEA:17725]
